Amino acid metabolism

Organism: Arachis duranensis
Source: Plant Reactome R-ADU-2744343; GO: amino acid metabolic process (GO:0006520)

Inferred computationally, by protein orthology, from the curated rice pathway; names of forms and residue numbers follow that pathway's proteins.

Part of: Metabolism and regulation
Child pathways:
- Citrulline-nitric oxide cycle
- Methionine salvage pathway
- S-adenosyl-L-methionine cycle
- S-methylmethionine cycle
- Amino acid biosynthesis
- Amino acid catabolism

Members (sub-pathways included) (227): Aradu.01SQW, Aradu.020AG, Aradu.02IKD, Aradu.094MD, Aradu.0AS12, Aradu.142E0, Aradu.149WS, Aradu.168ME, Aradu.16RQU, Aradu.17HPD, Aradu.18W20, Aradu.1D475, Aradu.1G6QS, Aradu.1JH0H, Aradu.1P7F8, Aradu.26E0V, Aradu.2GH9Y, Aradu.2H2I5, Aradu.2J2GA, Aradu.2P8EW, Aradu.2Q562, Aradu.2SV86, Aradu.2W3AB, Aradu.329DD, Aradu.348PZ, Aradu.35Z4P, Aradu.3C2UU, Aradu.3C582, Aradu.3D2PD, Aradu.3HF0R, Aradu.3V31S, Aradu.41HRG, Aradu.4707K, Aradu.48NPB, Aradu.4KE1C, Aradu.4V0ZJ, Aradu.51556, Aradu.51DJW, Aradu.51WYZ, Aradu.52DEQ, Aradu.54E80, Aradu.54WNJ, Aradu.55M8P, Aradu.5IQ6T, Aradu.60KGU, Aradu.623Y7, Aradu.62W74, Aradu.637TZ, Aradu.6HM8F, Aradu.6I85B, Aradu.6N08G, Aradu.6XW4F, Aradu.707UY, Aradu.7D15Q, Aradu.7X3HU, Aradu.8LV0D, Aradu.9B3W7, Aradu.9BY1S, Aradu.9G3ZE, Aradu.9I8ZE, Aradu.9KR71, Aradu.9Z0KG, Aradu.A0Z5X, Aradu.A336V, Aradu.A4ZHV, Aradu.A5HRL, Aradu.A8B4S, Aradu.A9E1A, Aradu.AE07K, Aradu.AJX1D, Aradu.AL80D, Aradu.AP88K, Aradu.AVD8P, Aradu.B4WYP, Aradu.B8GCY, Aradu.B8U61, Aradu.BGK3K, Aradu.BM9RZ, Aradu.C02C1, Aradu.C24KQ, Aradu.C674J, Aradu.C7350, Aradu.CK4R0, Aradu.CKZ6B, Aradu.CMI46, Aradu.CV8C4, Aradu.D9QX6, Aradu.DL5AX, Aradu.DV28N, Aradu.E7E3E, Aradu.EHC6P, Aradu.F0IZ7, Aradu.F2BXY, Aradu.F2VIG, Aradu.F4EXD, Aradu.F5D10, Aradu.F9JCM, Aradu.FC5JP, Aradu.FE8LJ, Aradu.FH7I5, Aradu.FP3UD, Aradu.FPV9N, Aradu.FT3VE, Aradu.FXP12, Aradu.G0SZF, Aradu.G318V, Aradu.G6IK8, Aradu.GKD3R, Aradu.GLM5E, Aradu.GP04Q, Aradu.GQD5X, Aradu.GX867, Aradu.H26ZU, Aradu.H5M4Q, Aradu.HC4I0, Aradu.HZK0U, Aradu.I0KNH, Aradu.I9RLC, Aradu.I9SZF, Aradu.IEK57, Aradu.II7B4, Aradu.INH3Y, Aradu.IR1JZ, Aradu.IW9VR, Aradu.IX9TV, Aradu.IY93L, Aradu.J1AYY, Aradu.J9V4P, Aradu.JFD8S, Aradu.JQ7JG, Aradu.K65B5, Aradu.KHJ4B, Aradu.KZ4HC, Aradu.LF7PI, Aradu.LN0GM, Aradu.M0VKX, Aradu.M1ZWV, Aradu.M3LAX, Aradu.M53H2, Aradu.M5CVM, Aradu.M6SLA, Aradu.M73X9, Aradu.M77JY, Aradu.MA8XX, Aradu.MNQ43, Aradu.MRR38, Aradu.MTS9G, Aradu.MU6BF, Aradu.MUM0J, Aradu.N7LX6, Aradu.NC6JU, Aradu.NCJ0H, Aradu.NKE3U, Aradu.NY5CH, Aradu.P759U, Aradu.P7XZK, Aradu.PA9WC, Aradu.PIJ3J, Aradu.PP8TF, Aradu.PX1XB, Aradu.PYF2H, Aradu.Q1JTL, Aradu.Q350M, Aradu.Q3X7M, Aradu.Q64BX, Aradu.Q6P6Q, Aradu.QD844, Aradu.QS47N, Aradu.R2PKH, Aradu.R63R7, Aradu.R65GQ, Aradu.R8RVW, Aradu.RB3TY, Aradu.RK7RG, Aradu.RKM5L, Aradu.RP5AZ, Aradu.RR91N, Aradu.RYC13, Aradu.S1SNW, Aradu.S28JQ, Aradu.S8U9Q, Aradu.S9A1G, Aradu.SIK9X, Aradu.SR3CA, Aradu.SV33Z, Aradu.SYE5N, Aradu.TG268, Aradu.TI2CX, Aradu.TL35C, Aradu.TQB20, Aradu.U5M8T, Aradu.U8IBL, Aradu.UC2R1, Aradu.UCB9H, Aradu.URD4R, Aradu.V5ZS1, Aradu.V8HSY, Aradu.VDR5X, Aradu.VQ8JE, Aradu.VX1BY, Aradu.VXG8Q, Aradu.W72XI, Aradu.W74J4, Aradu.W80F3, Aradu.W88FU, Aradu.W8L28, Aradu.WLL49, Aradu.X1Y61, Aradu.X2HBL, Aradu.X32YA, Aradu.X6LF1, Aradu.X6VZP, Aradu.X91C4, Aradu.XLG3S, Aradu.XU23G, Aradu.Y017B, Aradu.Y47QS, Aradu.YG7ID, Aradu.YK06D, Aradu.YU82F, Aradu.YW1KQ, Aradu.Z0LGY, Aradu.Z4QII, Aradu.Z94KU, Aradu.ZBZ36, Aradu.ZL9WR, Aradu.ZMY0L